Mycobactin biosynthesis in Trujillonella endophytica

Class: Siderophore biosynthesis. Proteins placed by automatic annotation (unreviewed entries).

Other members. Genes: SAMN05660991_04460 (A0A1H8WJH0), SAMN05660991_04463 (A0A1H8WK42)
